Organism: Ezakiella coagulans. Proteins placed by automatic annotation (unreviewed entries).

Other members. Genes: C7381_101248 (A0A2U1E784)

Pathway: alginate biosynthesis (glycan biosynthesis) in Ezakiella coagulans.
